Organism: Glycine max
Source: MapMan bin assignment (MapMan store resource 533)

Genes assigned to this bin (3):
- LOC100499790 (uncharacterized LOC100499790)
- LOC100799712 (50S ribosomal protein L13-like)
- LOC100806854 (50S ribosomal protein L13)

MapMan bin: Protein biosynthesis > organelle machinery > mitochondrial ribosome biogenesis > large ribosomal subunit proteome > component uL13m
Identifier: 17.6.1.2.11
Parent bin: Protein biosynthesis > organelle machinery > mitochondrial ribosome biogenesis > large ribosomal subunit proteome
